L-arginine biosynthesis in Acetobacter pomorum

Class: Amino-acid biosynthesis. Proteins placed by automatic annotation (unreviewed entries).

Sub-pathway: N(2)-acetyl-L-ornithine from L-glutamate
Step 1 of 4: amino-acid N-acetyltransferase (EC 2.3.1.1); glutamate N-acetyltransferase (EC 2.3.1.35). Genes: argJ (CSR02_05695, A0A2G4RDC7)
  L-glutamate + acetyl-CoA = N-acetyl-L-glutamate + CoA + H(+) [RHEA:24292]
  N(2)-acetyl-L-ornithine + L-glutamate = N-acetyl-L-glutamate + L-ornithine [RHEA:15349]
Step 2 of 4: acetylglutamate kinase (EC 2.7.2.8). Genes: argB (CSR02_06745, A0A2G4RD58)
  N-acetyl-L-glutamate + ATP = N-acetyl-L-glutamyl 5-phosphate + ADP [RHEA:14629]
Step 3 of 4: N-acetyl-gamma-glutamyl-phosphate reductase (EC 1.2.1.38). Genes: argC (CSR02_00690, A0A2G4RIK5)
  N-acetyl-L-glutamate 5-semialdehyde + phosphate + NADP(+) = N-acetyl-L-glutamyl 5-phosphate + NADPH + H(+) [RHEA:21588]
Step 4 of 4: acetylornithine transaminase (EC 2.6.1.11). Genes: argD (CSR02_07065, A0A2G4RD91)
  N(2)-acetyl-L-ornithine + 2-oxoglutarate = N-acetyl-L-glutamate 5-semialdehyde + L-glutamate [RHEA:18049]

Sub-pathway: carbamoyl phosphate from bicarbonate
Step 1 of 1: carbamoyl-phosphate synthase (glutamine-hydrolyzing) (EC 6.3.5.5). Genes: carA (CSR02_10805, A0A2G4RAE3)
  hydrogencarbonate + L-glutamine + 2 ATP + H2O = carbamoyl phosphate + L-glutamate + 2 ADP + phosphate + 2 H(+) [RHEA:18633]
  L-glutamine + H2O = L-glutamate + NH4(+) [RHEA:15889]
Step 1 of 1: carbamoyl-phosphate synthase (glutamine-hydrolyzing) (EC 6.3.5.5); carbamoyl-phosphate synthase (ammonia) (EC 6.3.4.16). Genes: carB (CSR02_10800, A0A2G4RA89)
  hydrogencarbonate + L-glutamine + 2 ATP + H2O = carbamoyl phosphate + L-glutamate + 2 ADP + phosphate + 2 H(+) [RHEA:18633]
  hydrogencarbonate + NH4(+) + 2 ATP = carbamoyl phosphate + 2 ADP + phosphate + 2 H(+) [RHEA:18029]

Sub-pathway: L-arginine from L-ornithine and carbamoyl phosphate
Step 2 of 3: argininosuccinate synthase (EC 6.3.4.5). Genes: argG (CSR02_04175, A0A2G4RDZ0)
  L-citrulline + L-aspartate + ATP = 2-(N(omega)-L-arginino)succinate + AMP + diphosphate + H(+) [RHEA:10932]
Step 3 of 3: argininosuccinate lyase (EC 4.3.2.1). Genes: argH (CSR02_10185, A0A2G4R9X3)
  2-(N(omega)-L-arginino)succinate = fumarate + L-arginine [RHEA:24020]
